cokagem C.okamuranus carotenoid curated: L-isoleucine biosynthesis II
Organism: Cladosiphon okamuranus
4 reactions and 10 genes.

1. isoleucine transaminase
   2-oxoglutarate + L-isoleucine <-> (S)-3-methyl-2-oxopentanoate + L-glutamate  (cytosol)
   Genes: (g16912.t1) or (g6892.t1) or (g12729.t1) or (g6863.t1) or (g6455.t1)

2. 2,3-Dihydroxy-3-methylvalerate dehydratase
   (R)-2,3-dihydroxy-3-methylpentanoate -> (S)-3-methyl-2-oxopentanoate + H2O  (cytosol)
   Genes: g11418.t1

3. (R)-2-methylmalate hydro-lyase (2-methylmaleate-forming)
   (R)-citramalate <-> H2O + citraconate  (cytosol)
   Genes: (g18076.t1) or (g9335.t1) or (g9421.t1)

4. RXN-7745
   (2R,3S)-3-methylmalate + NAD+ -> NADH + 2-oxobutanoate + CO2  (cytosol)
   Genes: g4330.t1

Genes: g16912.t1, g6892.t1, g12729.t1, g6863.t1, g6455.t1, g11418.t1, g18076.t1, g9335.t1, g9421.t1, g4330.t1